# AALP_AA5G119300 targets

Organism: Arabis alpina
Source: PlantRegMap
Method: promoter scan with the factor's binding motif, no further support

Genes with the motif in their promoter (433):
AALP_AA1G000100 AALP_AA1G005700 AALP_AA1G009800 AALP_AA1G011200 AALP_AA1G026200 AALP_AA1G031000 AALP_AA1G032500 AALP_AA1G045200 AALP_AA1G046700 AALP_AA1G049200 AALP_AA1G067900 AALP_AA1G068200 AALP_AA1G071400 AALP_AA1G071600 AALP_AA1G076600 AALP_AA1G093600 AALP_AA1G096900 AALP_AA1G101800 AALP_AA1G107900 AALP_AA1G144800 AALP_AA1G155000 AALP_AA1G163200 AALP_AA1G169900 AALP_AA1G172300 AALP_AA1G173400
AALP_AA1G175200 AALP_AA1G175300 AALP_AA1G177900 AALP_AA1G179000 AALP_AA1G183400 AALP_AA1G199300 AALP_AA1G201800 AALP_AA1G201900 AALP_AA1G225200 AALP_AA1G234200 AALP_AA1G249000 AALP_AA1G255900 AALP_AA1G266200 AALP_AA1G279100 AALP_AA1G281400 AALP_AA1G283600 AALP_AA1G283700 AALP_AA1G289200 AALP_AA1G293400 AALP_AA1G299400 AALP_AA1G314300 AALP_AA1G323800 AALP_AA1G338900 AALP_AA1G341600 AALP_AA1G344500
AALP_AA2G013300 AALP_AA2G017800 AALP_AA2G025100 AALP_AA2G034600 AALP_AA2G040600 AALP_AA2G041000 AALP_AA2G047400 AALP_AA2G054600 AALP_AA2G067500 AALP_AA2G068000 AALP_AA2G071100 AALP_AA2G078000 AALP_AA2G078200 AALP_AA2G078600 AALP_AA2G082700 AALP_AA2G088000 AALP_AA2G088300 AALP_AA2G096600 AALP_AA2G099800 AALP_AA2G105100 AALP_AA2G106000 AALP_AA2G110700 AALP_AA2G110800 AALP_AA2G115900 AALP_AA2G125200
AALP_AA2G169800 AALP_AA2G172100 AALP_AA2G174900 AALP_AA2G176200 AALP_AA2G177000 AALP_AA2G201100 AALP_AA2G201400 AALP_AA2G204300 AALP_AA2G240900 AALP_AA2G244700 AALP_AA2G261400 AALP_AA3G006900 AALP_AA3G012000 AALP_AA3G012100 AALP_AA3G024400 AALP_AA3G026500 AALP_AA3G028900 AALP_AA3G056500 AALP_AA3G066800 AALP_AA3G091000 AALP_AA3G091200 AALP_AA3G097400 AALP_AA3G102700 AALP_AA3G106900 AALP_AA3G109700
AALP_AA3G114100 AALP_AA3G133500 AALP_AA3G138400 AALP_AA3G152200 AALP_AA3G153100 AALP_AA3G167200 AALP_AA3G172500 AALP_AA3G178200 AALP_AA3G179400 AALP_AA3G202300 AALP_AA3G204800 AALP_AA3G206000 AALP_AA3G217400 AALP_AA3G225500 AALP_AA3G237100 AALP_AA3G241800 AALP_AA3G243900 AALP_AA3G245700 AALP_AA3G247100 AALP_AA3G248000 AALP_AA3G250300 AALP_AA3G257100 AALP_AA3G280000 AALP_AA3G286600 AALP_AA3G286800
AALP_AA3G294300 AALP_AA3G300100 AALP_AA3G302100 AALP_AA3G318700 AALP_AA3G344300 AALP_AA3G348000 AALP_AA3G352400 AALP_AA3G355200 AALP_AA3G355500 AALP_AA3G359700 AALP_AA4G002500 AALP_AA4G004600 AALP_AA4G011200 AALP_AA4G011900 AALP_AA4G040100 AALP_AA4G053200 AALP_AA4G059100 AALP_AA4G064000 AALP_AA4G076900 AALP_AA4G079600 AALP_AA4G089800 AALP_AA4G097100 AALP_AA4G116900 AALP_AA4G117800 AALP_AA4G126600
AALP_AA4G132500 AALP_AA4G145800 AALP_AA4G150300 AALP_AA4G156500 AALP_AA4G157600 AALP_AA4G158000 AALP_AA4G161600 AALP_AA4G162900 AALP_AA4G170400 AALP_AA4G177900 AALP_AA4G192600 AALP_AA4G218900 AALP_AA4G220100 AALP_AA4G230000 AALP_AA4G234600 AALP_AA4G234800 AALP_AA4G237200 AALP_AA4G251200 AALP_AA4G252100 AALP_AA4G253100 AALP_AA4G260000 AALP_AA4G268700 AALP_AA4G273200 AALP_AA4G273300 AALP_AA5G000100
AALP_AA5G001400 AALP_AA5G014800 AALP_AA5G022200 AALP_AA5G023200 AALP_AA5G024200 AALP_AA5G024800 AALP_AA5G061800 AALP_AA5G062100 AALP_AA5G063400 AALP_AA5G066600 AALP_AA5G080400 AALP_AA5G082200 AALP_AA5G083200 AALP_AA5G092800 AALP_AA5G096400 AALP_AA5G096800 AALP_AA5G097200 AALP_AA5G097400 AALP_AA5G098000 AALP_AA5G099300 AALP_AA5G099900 AALP_AA5G100800 AALP_AA5G101100 AALP_AA5G106300 AALP_AA5G109700
AALP_AA5G112900 AALP_AA5G118300 AALP_AA5G128400 AALP_AA5G129800 AALP_AA5G152600 AALP_AA5G196100 AALP_AA5G199700 AALP_AA5G224400 AALP_AA5G228500 AALP_AA5G229000 AALP_AA5G237500 AALP_AA5G256400 AALP_AA5G261200 AALP_AA5G265700 AALP_AA5G274200 AALP_AA5G286500 AALP_AA5G291300 AALP_AA5G293000 AALP_AA5G293100 AALP_AA6G006500 AALP_AA6G009000 AALP_AA6G009300 AALP_AA6G009400 AALP_AA6G029800 AALP_AA6G030000
AALP_AA6G031500 AALP_AA6G053100 AALP_AA6G055100 AALP_AA6G055600 AALP_AA6G059400 AALP_AA6G062300 AALP_AA6G075200 AALP_AA6G080200 AALP_AA6G087200 AALP_AA6G088500 AALP_AA6G097200 AALP_AA6G099100 AALP_AA6G101100 AALP_AA6G107000 AALP_AA6G110500 AALP_AA6G119800 AALP_AA6G121300 AALP_AA6G142100 AALP_AA6G145000 AALP_AA6G145300 AALP_AA6G160600 AALP_AA6G171900 AALP_AA6G175300 AALP_AA6G180200 AALP_AA6G194800
AALP_AA6G195100 AALP_AA6G208900 AALP_AA6G214300 AALP_AA6G216600 AALP_AA6G216700 AALP_AA6G219600 AALP_AA6G219900 AALP_AA6G222800 AALP_AA6G227100 AALP_AA6G231600 AALP_AA6G236800 AALP_AA6G244500 AALP_AA6G247200 AALP_AA6G253400 AALP_AA6G257100 AALP_AA6G273600 AALP_AA6G283400 AALP_AA6G284400 AALP_AA6G284800 AALP_AA6G290400 AALP_AA6G297700 AALP_AA6G301400 AALP_AA6G304700 AALP_AA6G306300 AALP_AA6G310500
AALP_AA6G313300 AALP_AA6G319400 AALP_AA6G319500 AALP_AA6G330900 AALP_AA6G331600 AALP_AA6G345000 AALP_AA6G346400 AALP_AA7G006400 AALP_AA7G009100 AALP_AA7G019700 AALP_AA7G026600 AALP_AA7G031900 AALP_AA7G038000 AALP_AA7G045800 AALP_AA7G049200 AALP_AA7G075600 AALP_AA7G086700 AALP_AA7G088300 AALP_AA7G101800 AALP_AA7G101900 AALP_AA7G104200 AALP_AA7G104400 AALP_AA7G105300 AALP_AA7G130700 AALP_AA7G145800
AALP_AA7G146900 AALP_AA7G164700 AALP_AA7G173000 AALP_AA7G175900 AALP_AA7G186700 AALP_AA7G204400 AALP_AA7G237800 AALP_AA7G260300 AALP_AA7G260600 AALP_AA7G260700 AALP_AA7G261300 AALP_AA7G264500 AALP_AA7G269100 AALP_AA8G001700 AALP_AA8G006300 AALP_AA8G014100 AALP_AA8G016900 AALP_AA8G019900 AALP_AA8G028400 AALP_AA8G038700 AALP_AA8G045100 AALP_AA8G058200 AALP_AA8G073400 AALP_AA8G075200 AALP_AA8G082300
AALP_AA8G082400 AALP_AA8G090800 AALP_AA8G096300 AALP_AA8G101300 AALP_AA8G118700 AALP_AA8G129000 AALP_AA8G136700 AALP_AA8G166600 AALP_AA8G174700 AALP_AA8G175000 AALP_AA8G182000 AALP_AA8G216400 AALP_AA8G222200 AALP_AA8G229400 AALP_AA8G235100 AALP_AA8G241500 AALP_AA8G244600 AALP_AA8G244700 AALP_AA8G249700 AALP_AA8G251000 AALP_AA8G254800 AALP_AA8G263300 AALP_AA8G268800 AALP_AA8G277500 AALP_AA8G283800
AALP_AA8G284100 AALP_AA8G284300 AALP_AA8G287700 AALP_AA8G300800 AALP_AA8G323500 AALP_AA8G327200 AALP_AA8G333300 AALP_AA8G344200 AALP_AA8G348700 AALP_AA8G355100 AALP_AA8G357500 AALP_AA8G370900 AALP_AA8G388400 AALP_AA8G388800 AALP_AA8G394000 AALP_AA8G401100 AALP_AA8G410800 AALP_AA8G412800 AALP_AA8G414400 AALP_AA8G418100 AALP_AA8G420500 AALP_AA8G428600 AALP_AA8G430800 AALP_AA8G433900 AALP_AA8G448500
AALP_AA8G465100 AALP_AA8G467300 AALP_AA8G469500 AALP_AA8G469600 AALP_AA8G480600 AALP_AA8G482600 AALP_AA8G490900 AALP_AA8G491200 AALP_AA8G499700 AALP_AA8G499800 AALP_AA8G502600 AALP_AA8G506900 AALP_AAs39376U000100 AALP_AAs43109U000100 AALP_AAs46367U000200 AALP_AAs46487U000100 AALP_AAs46504U000200 AALP_AAs46730U000200 AALP_AAs47412U000100 AALP_AAs48387U000100 AALP_AAs48506U000100 AALP_AAs48952U000100 AALP_AAs49824U000100 AALP_AAs50253U000700 AALP_AAs50523U000100
AALP_AAs50609U000100 AALP_AAs51321U000400 AALP_AAs51959U000100 AALP_AAs52045U000100 AALP_AAs55428U000500 AALP_AAs55560U001000 AALP_AAs56513U000100 AALP_AAs57819U000300 AALP_AAs59053U000100 AALP_AAs59356U000100 AALP_AAs59482U000100 AALP_AAs59949U000300 AALP_AAs60498U000100 AALP_AAs60939U000100 AALP_AAs61516U000100 AALP_AAs61551U000500 AALP_AAs61625U000200 AALP_AAs62651U000200 AALP_AAs63571U000200 AALP_AAs64727U000100 AALP_AAs65317U000100 AALP_AAs66503U000100 AALP_AAs67532U001300 AALP_AAs67825U000100 AALP_AAs70172U000100
AALP_AAs71218U000100 AALP_AAs71746U000800 AALP_AAs72293U000200 AALP_AAs72626U000100 AALP_AAs72716U000100 AALP_AAs73553U000100 AALP_AAs74511U000100 PFP-ALPHA
